UDP-alpha-D-glucuronate biosynthesis in Pseudomonas arsenicoxydans

Class: Nucleotide-sugar biosynthesis. Proteins placed by automatic annotation (unreviewed entries).

Sub-pathway: UDP-alpha-D-glucuronate from UDP-alpha-D-glucose
Step 1 of 1: UDP-glucose 6-dehydrogenase (EC 1.1.1.22). Genes: CUN61_17010 (A0A4P6G806), CUN61_19320 (A0A4P6G8N8)
  UDP-alpha-D-glucose + 2 NAD(+) + H2O = UDP-alpha-D-glucuronate + 2 NADH + 3 H(+) [RHEA:23596]
